A KEGG organism pathway
Organism: Larimichthys crocea (large yellow croaker) (Eukaryotes > Animals > Fishes > other Teleostei)
Projected from a reference pathway through KEGG orthologs, so not all of it need apply to this organism.

Genes
  ngfra (104926051): tumor necrosis factor receptor superfamily member 16 [K02583]
  ngfrb (104930398): tumor necrosis factor receptor superfamily member 16 [K02583]
  nradd (104940332): death domain-containing membrane protein NRADD [K02583]
  109141879: membrane cofactor protein-like isoform X1 [K04007]
  chrna1 (104924441): acetylcholine receptor subunit alpha [K04803]
  chrna1 (104927103): acetylcholine receptor subunit alpha isoform X3 [K04803]
  ncam1a (104921102): neural cell adhesion molecule 1 isoform X13 [K06491]
  ncam1b (104923552): neural cell adhesion molecule 1 isoform X2 [K06491]
  ncam3 (104928102): neural cell adhesion molecule 1 [K06491]
  ncam2a (104932033): neural cell adhesion molecule 2 isoform X1 [K06491]
  104932986: CD209 antigen-like protein C isoform X1 [K06563]
  109138247: CD209 antigen-like protein C [K06563]
  npc1 (104917708): Niemann-Pick C1 protein [K12385]

The pathway described above: Virion - Ebolavirus, Lyssavirus and Morbillivirus - Larimichthys crocea (large yellow croaker)
KEGG pathway lco03265
Class: Genetic Information Processing > Information processing in viruses
